Erythritol degradation in Haematobacter massiliensis

Class: Carbohydrate metabolism. Proteins placed by automatic annotation (unreviewed entries).

Member: L-erythrulose-1-phosphate isomerase (EC 5.3.1.33). Genes: tpiA (CN97_07515, A0A086XVC9)
  L-erythrulose 1-phosphate = D-erythrulose 4-phosphate [RHEA:49588]
